Clusters of the STRING functional association network
Organism: Bordetella holmesii

GntR, C-terminal: AOB37249.1, AOB34944.1, AOB35068.1, AOB35128.1, AOB35795.1, AOB36263.1, AOB36397.1, AOB36468.1, AOB36492.1, AOB36553.1, AOB37394.1
GntR, C-terminal: AOB37249.1, AOB35128.1, AOB35795.1, AOB36263.1, AOB36397.1, AOB37394.1
Mixed, incl. PrpF protein, and Thioredoxin-like fold: AOB36310.1, AOB37351.1, acnD, AOB36312.1, AOB36313.1
Mixed, incl. The UbiC transcription regulator-associated (UTRA) domain is a conserved ligand-binding domain that has a similar fold to PUBMED:12757941. It is believed to modulate activity of bacterial transcription factors in response to binding small molecules., and Transposase IS204/IS1001/IS1096/IS1165, DDE domain: AOB34828.1, AOB34833.1, AOB34835.1, AOB35270.1, AOB35271.1
Mixed, incl. Prokaryotic cytochrome b561, and Heme: AOB35027.1, AOB35028.1, AOB35029.1, AOB35030.1, AOB35031.1
Mixed, incl. TRAP C4-dicarboxylate transport system permease DctM subunit, and C4-dicarboxylate transport: AOB34107.1, AOB34108.1, AOB34111.1, AOB34945.1, AOB34946.1, AOB34947.1, BBB42_09915, AOB35789.1, AOB35790.1, AOB35791.1, GadB, AOB35793.1, AOB35794.1, AOB35796.1, AOB35797.1, AOB35798.1, AOB35799.1, AOB36036.1, AOB36039.1, AOB36040.1
Mixed, incl. TRAP C4-dicarboxylate transport system permease DctM subunit, and C4-dicarboxylate transport: AOB34107.1, AOB34108.1, AOB34111.1, AOB34945.1, AOB34946.1, AOB34947.1, AOB35796.1, AOB35797.1, AOB35798.1, AOB35799.1, AOB36036.1, AOB36039.1, AOB36040.1
C4-dicarboxylate transport, and TRAP transporter large membrane protein DctM: AOB34945.1, AOB34946.1, AOB34947.1, AOB36036.1, AOB36039.1, AOB36040.1
Mixed, incl. TrkA-C domain, and uroporphyrin-III C-methyltransferase activity: AOB35790.1, AOB35791.1, GadB, AOB35793.1, AOB35794.1
DNA replication: dnaQ, dnaG, holC, AOB34965.1, dnaB, dnaX, holB, holA, AOB37371.1, dnaN, dnaA
Mostly uncharacterized, incl. Major facilitator superfamily domain, and Nucleotidyl transferase AbiEii toxin, Type IV TA system: AOB34433.1, AOB34434.1, AOB35038.1, AOB35039.1, AOB35213.1, AOB35214.1, AOB35216.1, AOB35217.1, AOB35218.1, BBB42_09030, AOB35625.1, AOB35626.1, AOB35991.1, AOB35992.1, AOB36012.1, AOB36013.1, AOB36014.1, AOB36015.1, AOB36114.1, AOB36115.1, AOB36116.1, AOB36117.1, AOB36118.1, AOB36119.1, AOB37339.1, AOB36120.1, AOB36149.1, AOB36150.1, AOB36151.1, AOB36152.1, BBB42_12775, AOB36590.1, AOB37361.1, AOB36591.1, AOB36737.1, AOB37368.1, AOB36742.1, AOB36743.1, AOB36744.1, AOB36822.1, AOB36823.1, AOB36978.1, AOB37195.1, AOB37197.1
Mixed, incl. Major facilitator superfamily domain, and N-acetyltransferase activity: AOB34433.1, AOB34434.1, AOB35213.1, AOB35214.1, AOB35216.1, AOB35217.1, AOB35218.1, BBB42_09030, AOB35625.1, AOB35626.1, AOB35991.1, AOB35992.1, AOB36149.1, AOB36150.1, AOB36151.1, AOB36152.1, BBB42_12775, AOB36590.1, AOB37361.1, AOB36591.1, AOB36737.1, AOB37368.1, AOB36742.1, AOB36743.1, AOB36744.1, AOB36822.1, AOB36823.1, AOB36978.1, AOB37195.1, AOB37197.1
Mixed, incl. Major facilitator superfamily domain, and Copper ion transport: AOB35213.1, AOB35214.1, AOB35216.1, AOB35217.1, AOB35218.1, BBB42_09030, AOB35625.1, AOB35626.1, AOB35991.1, AOB35992.1, AOB36149.1, AOB36150.1, AOB36151.1, AOB36152.1, AOB36822.1, AOB36823.1, AOB37195.1, AOB37197.1
Mostly uncharacterized, incl. Copper ion transport, and Uncharacterised MFS-type transporter YbfB: AOB35213.1, AOB35214.1, AOB35216.1, AOB35217.1, AOB35218.1, BBB42_09030, AOB35625.1, AOB35626.1, AOB36149.1, AOB36150.1, AOB36151.1, AOB36152.1
Mixed, incl. Copper ion transport, and Hydrocarbon catabolic process: AOB35213.1, AOB35214.1, AOB35216.1, AOB35217.1, AOB35218.1
Mixed, incl. Chloride transport, and Flavin reductase like domain: AOB35991.1, AOB35992.1, AOB36822.1, AOB36823.1, AOB37195.1, AOB37197.1
DNA polymerase complex: holC, dnaX, holB, holA, dnaN
Mostly uncharacterized, incl. Menaquinone metabolic process, and Acetyltransferase (GNAT) domain: AOB34433.1, AOB34434.1, BBB42_12775, AOB36590.1, AOB37361.1, AOB36591.1, AOB36737.1, AOB37368.1, AOB36742.1, AOB36743.1, AOB36744.1, AOB36978.1
Mixed, incl. Menaquinone metabolic process, and Acetyltransferase (GNAT) domain: AOB34433.1, AOB34434.1, BBB42_12775, AOB36590.1, AOB37361.1, AOB36591.1, AOB36978.1
Mixed, incl. Protein import, and Transcriptional regulator MarR-type, conserved site: AOB36737.1, AOB37368.1, AOB36742.1, AOB36743.1, AOB36744.1
Mostly uncharacterized, incl. Transcription cis-regulatory region binding, and Nucleotidyl transferase AbiEii toxin, Type IV TA system: AOB35038.1, AOB35039.1, AOB36012.1, AOB36013.1, AOB36014.1, AOB36015.1, AOB36114.1, AOB36115.1, AOB36116.1, AOB36117.1, AOB36118.1, AOB36119.1, AOB37339.1, AOB36120.1
Mixed, incl. Transposase, and Autotransporter beta-domain superfamily: AOB36116.1, AOB36117.1, AOB36118.1, AOB36119.1, AOB37339.1, AOB36120.1
Mixed, incl. Six-hairpin glycosidase superfamily: AOB35142.1, AOB35143.1, AOB35144.1, AOB35145.1, AOB35146.1
ABC transporter, permease, and Leucine binding: BBB42_03945, AOB34719.1, AOB34720.1, AOB34721.1, AOB35106.1, AOB35107.1, AOB35108.1, AOB35109.1, AOB35110.1, AOB35518.1, AOB35604.1, AOB35605.1, AOB35607.1, AOB35609.1, AOB35610.1, livF, AOB35813.1, AOB35814.1, livH, braC_1, braC_2, AOB35995.1, AOB35996.1, AOB35997.1, AOB36610.1, AOB36611.1, AOB36612.1, AOB37363.1, AOB37364.1, AOB36615.1, BBB42_16040, livG, AOB36871.1, AOB36872.1, MdlB, AOB36887.1, AOB36888.1, AOB36889.1, AOB36890.1, AOB36891.1, AOB37074.1, AOB37075.1, AOB37076.1, AOB37077.1
ABC transporter, permease, and Periplasmic binding protein domain: AOB35106.1, AOB35107.1, AOB35108.1, AOB35109.1, AOB35110.1, AOB35604.1, AOB35605.1, AOB35607.1, AOB35609.1, AOB35610.1, livF, AOB35813.1, AOB35814.1, livH, braC_1, braC_2, AOB35995.1, AOB35996.1, AOB35997.1, AOB36610.1, AOB36611.1, AOB36612.1, AOB37363.1, AOB37364.1, AOB36615.1, BBB42_16040, livG, AOB36871.1, AOB36872.1, MdlB, AOB36887.1, AOB36888.1, AOB36889.1, AOB36890.1, AOB36891.1, AOB37074.1, AOB37075.1, AOB37076.1, AOB37077.1
Mixed, incl. ABC transporter, permease, and Leu/Ile/Val-binding protein: AOB35106.1, AOB35107.1, AOB35108.1, AOB35109.1, AOB35110.1, AOB35604.1, AOB35605.1, AOB35607.1, AOB35609.1, AOB35610.1, livF, AOB35813.1, AOB35814.1, livH, braC_1, braC_2, AOB35995.1, AOB35996.1, AOB35997.1, AOB36610.1, AOB36611.1, AOB36612.1, AOB37363.1, AOB37364.1, AOB36615.1, AOB36887.1, AOB36888.1, AOB36889.1, AOB36890.1, AOB36891.1, AOB37074.1, AOB37075.1, AOB37076.1, AOB37077.1
Branched-chain amino acid transport system / permease component, and Leu/Ile/Val-binding protein: AOB35106.1, AOB35107.1, AOB35108.1, AOB35109.1, AOB35110.1, AOB35604.1, AOB35605.1, AOB35607.1, AOB35609.1, AOB35610.1, livF, AOB35813.1, AOB35814.1, livH, braC_1, braC_2, AOB35995.1, AOB35996.1, AOB35997.1, AOB36887.1, AOB36888.1, AOB36889.1, AOB36890.1, AOB36891.1, AOB37074.1, AOB37075.1, AOB37076.1, AOB37077.1
Leucine binding, and Branched-chain amino acid transport system / permease component: AOB35106.1, AOB35107.1, AOB35108.1, AOB35109.1, AOB35110.1, AOB35604.1, AOB35605.1, AOB35607.1, AOB35609.1, AOB35610.1, livF, AOB35813.1, AOB35814.1, livH, braC_1, braC_2, AOB36887.1, AOB36888.1, AOB36889.1, AOB36890.1, AOB36891.1
Branched-chain amino acid ATP-binding cassette transporter, and Branched-chain amino acid transport system / permease component: AOB35106.1, AOB35107.1, AOB35108.1, AOB35109.1, AOB35110.1, AOB35604.1, AOB35605.1, AOB35607.1, AOB35609.1, AOB35610.1, AOB36887.1, AOB36888.1, AOB36889.1, AOB36890.1, AOB36891.1
Mixed, incl. Leu/Ile/Val-binding protein, and Branched-chain amino acid ATP-binding cassette transporter: AOB35604.1, AOB35605.1, AOB35607.1, AOB35609.1, AOB35610.1, AOB36887.1, AOB36888.1, AOB36889.1, AOB36890.1, AOB36891.1
Mixed, incl. ABC transporter, and Leu/Ile/Val-binding protein: AOB35604.1, AOB35605.1, AOB35607.1, AOB35609.1, AOB35610.1
Mixed, incl. Leu/Ile/Val-binding protein, and Branched-chain amino acid ATP-binding cassette transporter: AOB36887.1, AOB36888.1, AOB36889.1, AOB36890.1, AOB36891.1
Mixed, incl. High-affinity branched-chain amino acid transport ATP-binding protein, and Branched-chain amino acid ATP-binding cassette transporter: AOB35106.1, AOB35107.1, AOB35108.1, AOB35109.1, AOB35110.1
Mixed, incl. High-affinity branched-chain amino acid transport ATP-binding protein, and Leu/Ile/Val-binding protein: livF, AOB35813.1, AOB35814.1, livH, braC_1
Mixed, incl. Branched-chain amino acid transmembrane transporter activity, and Branched-chain amino acid ATP-binding cassette transporter: AOB36610.1, AOB36611.1, AOB36612.1, AOB37363.1, AOB37364.1, AOB36615.1
Mixed, incl. FMN-dependent dehydrogenase, and Motif C-terminal to PAS motifs (likely to contribute to PAS structural domain): BBB42_16040, livG, AOB36871.1, AOB36872.1, MdlB
Leucine binding, and Branched-chain amino acid ATP-binding cassette transporter, C-terminal: BBB42_03945, AOB34719.1, AOB34720.1, AOB34721.1, AOB35518.1
Branched-chain amino acid transport, and Leucine-binding protein domain: AOB34049.1, AOB34050.1, AOB34051.1, AOB34053.1, AOB34054.1, BBB42_02520, AOB34466.1, AOB34467.1, AOB34468.1, AOB34517.1, AOB34518.1, AOB34519.1, AOB34521.1, AOB34522.1, AOB35779.1, AOB37318.1, AOB35780.1, AOB35781.1, AOB36734.1
Mixed, incl. Branched-chain amino acid transport system / permease component, and Branched-chain amino acid ATP-binding cassette transporter, C-terminal: AOB34049.1, AOB34050.1, AOB34051.1, AOB34053.1, AOB34054.1, BBB42_02520, AOB34466.1, AOB34467.1, AOB34468.1, AOB34517.1, AOB34518.1, AOB34519.1, AOB34521.1, AOB34522.1
Mixed, incl. Leucine binding, and Branched-chain amino acid ATP-binding cassette transporter, C-terminal: AOB34517.1, AOB34518.1, AOB34519.1, AOB34521.1, AOB34522.1
